Organism: Paenibacillus pinisoli. Proteins placed by automatic annotation (unreviewed entries).

Sub-pathway: glutaryl-CoA from L-lysine
Step 6 of 6: dihydrolipoyllysine-residue succinyltransferase (EC 2.3.1.61). Genes: D3P09_06415 (A0A3A6Q2C0)
  N(6)-[(R)-dihydrolipoyl]-L-lysyl-[protein] + succinyl-CoA = N(6)-[(R)-S(8)-succinyldihydrolipoyl]-L-lysyl-[protein] + CoA [RHEA:15213]

Pathway: L-lysine degradation via saccharopine pathway (amino-acid degradation) in Paenibacillus pinisoli.
